Microglia pathogen phagocytosis pathway
Organism: Pan troglodytes. WikiPathways WP3937.
This pathway was inferred from Mus musculus pathway "Microglia Pathogen Phagocytosis Pathway", WP3626 revision 87399, with a 94.0% conversion rate.
Classified as: innate immune response pathway; microglial cell; Alzheimer's disease pathway

Pathogens are recognized by complement C1q or immunoglobulin (IgG) that bind to microglia complement receptors (e.g., ITGAM/ITGB2) or Fc-receptors (e.g., FCGR1) that signal via the immunoreceptor tyrosine-based activation motif (ITAM)-containing adaptor molecules TYROBP or FCER1G, respectively. Alternatively, pathogens are directly recognized by classical innate immune receptors (e.g., TREM2) that require the interaction with TYROBP for further signaling.

Proteins on this pathway have targeted assays available via the CPTAC Assay Portal.

How the pathway is wired:
- (C1QA (C1QC), C1QB, C1QC) leads to Pathogen (dashed line)
- Pathogen leads to (TREM1, TREM2, TREM3) (dashed line)
- Pathogen leads to (ITGAM, ITGB2) (dashed line)
- Pathogen leads to FCGR1A (dashed line)
- IgG leads to Pathogen (dashed line)
- (PLCG2 {P}, LAT, VAV1, VAV2, VAV3) leads to (RAC1, RAC2, RAC3) (inhibited by PTPN6)
- (RAC1, RAC2, RAC3) leads to (NCF1 {P}, NCF4, NCF2, RAC1, RAC2, RAC3, CYBB, CYBA)
- (RAC1, RAC2, RAC3) leads to NCKAP1L
- (NCF1 {P}, NCF4, NCF2, RAC1, RAC2, RAC3, CYBB, CYBA) is converted to Oxygen
- Oxygen inhibits Pathogen (dashed line)
- NCKAP1L leads to ARPC1B
- ARPC1B leads to Actin reorganization
- Actin reorganization leads to Phagocytosis migration
- LYN leads to (TYROBP {P}, FCER1G {P})
- LYN leads to SIGLEC7 {P}
- HCK leads to (TYROBP {P}, FCER1G {P})
- HCK leads to SIGLEC7 {P}
- PTPN6 inhibits SYK (dashed line)
- SYK leads to PLCG2 {P}
- SYK leads to Pik3 {P}
- PLCG2 {P} leads to PIP2
- PIP2 is converted to PIP3 (stimulated by Pik3 {P} (itself inhibited by PTPN6))
- Pik3 {P} leads to NCF1
- CYBB is converted to (NCF1 {P}, NCF4, NCF2, RAC1, RAC2, RAC3, CYBB, CYBA)
- (NCF4, NCF2, NCF1) is converted to (NCF1 {P}, NCF4, NCF2, RAC1, RAC2, RAC3, CYBB, CYBA)

Also drawn, without a connecting line: Pik3 (PIK3R1, PIK3CG, PIK3CA, PIK3CD, PIK3CB, PIK3R2, PIK3C3, PIK3C2A, PIK3R6, PIK3R3)

Members (39): HCK, C1QC, TYROBP, SYK, PIK3R1, SIGLEC7, TREM1, FCER1G, FCGR1A, ITGAM, TREM2, ITGB2, LYN, PTPN6, PLCG2, LAT, RAC1, RAC2, RAC3, VAV1, VAV2, VAV3, NCKAP1L, ARPC1B, NCF4, NCF2, NCF1, CYBB, CYBA, C1QB, PIK3CG, PIK3CA, PIK3CD, PIK3CB, PIK3R2, PIK3C3, PIK3C2A, PIK3R6, PIK3R3

Compounds: Oxygen (HMDB0001377), PIP2 (Wikidata Q27088398), PIP3 (HMDB0004249)

Diagram labels: Oxidative burst; Vesicle; Microglia
Notes on components:
- SIGLEC7 {P}: Siglece interacts with Ptpn6 according to BioGRID
References:
- Zhang B et al. (2013) Integrated systems approach identifies genetic nodes and networks in late-onset Alzheimer's disease. Cell. PMID 23622250